Organism: Acanthochromis polyacanthus. Proteins placed by automatic annotation (unreviewed entries).

Member: 3-hydroxyisobutyrate dehydrogenase (EC 1.1.1.31). Genes: ENSAPOG00000020887.1 (A0A3Q1FI90), ENSAPOG00000017541.1 (A0A3Q1HSC3)
  3-hydroxy-2-methylpropanoate + NAD(+) = 2-methyl-3-oxopropanoate + NADH + H(+) [RHEA:17681]
Member: 3-hydroxyisobutyryl-CoA hydrolase (EC 3.1.2.4). Genes: ENSAPOG00000015460.1 (A0A3Q1F8U6)
  3-hydroxy-2-methylpropanoyl-CoA + H2O = 3-hydroxy-2-methylpropanoate + CoA + H(+) [RHEA:20888]

Pathway: L-valine degradation (amino-acid degradation) in Acanthochromis polyacanthus.
